Pathway: Histidine metabolism - Leguminivora glycinivorella (soybean pod borer)
KEGG pathway lgly00340
Organism: Leguminivora glycinivorella (soybean pod borer) (Eukaryotes > Animals > Insects > Lepidoptera)
Genes are placed on KEGG's reference pathway by orthology. The organism may not use every step.
Class: Metabolism > Amino acid metabolism

Reactions:
Imidazole-4-acetaldehyde => Imidazole-4-acetate. Imidazole-4-acetaldehyde + NAD+ + H2O <=> Imidazole-4-acetate + NADH + H+ (R04065, EC 1.2.1.3). Catalysed by aldehyde dehydrogenase (NAD+): 125224705, 125227150, 125227303, Aldh (125234147), Aldh-III (125234534), 125242674, 125242731; aldehyde dehydrogenase family 7 member A1: Aldh7A1 (125228355).
Carnosine => L-Histidine. Carnosine + H2O <=> beta-Alanine + L-Histidine (R01166, EC 3.4.13.18). Catalysed by cytosolic nonspecific dipeptidase: Cndp2 (125241021).
L-Histidine => Histamine. L-Histidine <=> Histamine + CO2 (R01167, EC 4.1.1.22). Catalysed by histidine decarboxylase: Hdc (125238942).
N-Methylhistamine => Methylimidazole acetaldehyde. N-Methylhistamine + H2O + Oxygen <=> Methylimidazole acetaldehyde + Ammonia + Hydrogen peroxide (R04674, EC 1.4.3.4). Catalysed by monoamine oxidase: shps (125225797).
Carnosine => beta-Alanyl-N(pi)-methyl-L-histidine. S-Adenosyl-L-methionine + Carnosine <=> S-Adenosyl-L-homocysteine + beta-Alanyl-N(pi)-methyl-L-histidine (R02144, EC 2.1.1.22). Catalysed by carnosine N-methyltransferase: 125238943.
